Organism: Zea mays Ms71
Source: MaizeGDB_E2P2_Ms71 E2P2 pathway table (computationally predicted pathway/genome database)

Reactions in order:
1. a 1,2-diacyl-sn-glycerol 3-diphosphate + H2O => a phosphatidate + phosphate + H+ (EC 3.6.1.75)
   no enzyme is linked to this step in the database
   follows step 5
2. a 1-phosphatidyl-1D-myo-inositol 4,5-bisphosphate + H2O => a 1,2-diacyl-sn-glycerol + D-myo-inositol (1,4,5)-trisphosphate + H+ (EC 3.1.4.11)
   enzyme: phosphoinositide phospholipase C, encoded by Zm00035ab013960, Zm00035ab114940, Zm00035ab236480, Zm00035ab236510, Zm00035ab409070
3. ATP + a 1,2-diacyl-sn-glycerol => H+ + a phosphatidate + ADP (EC 2.7.1.107)
   enzyme: diacylglycerol kinase (ATP), encoded by Zm00035ab002060, Zm00035ab020850, Zm00035ab030670, Zm00035ab070920, Zm00035ab104590, Zm00035ab156130, Zm00035ab206000, Zm00035ab267510, Zm00035ab399100, Zm00035ab426760, Zm00035ab428540, Zm00035ab428720
4. a phosphatidylcholine + H2O => a phosphatidate + choline + H+ (EC 3.1.4.4)
   enzyme: phospholipase D, encoded by Zm00035ab001460, Zm00035ab019450, Zm00035ab021980, Zm00035ab049170, Zm00035ab099610, Zm00035ab102040, Zm00035ab106660, Zm00035ab126310, Zm00035ab129530, Zm00035ab149820, Zm00035ab151580, Zm00035ab185370, Zm00035ab190530, Zm00035ab237810, Zm00035ab244150, Zm00035ab252240, Zm00035ab285480, Zm00035ab294070, Zm00035ab296800, Zm00035ab339790, Zm00035ab344860, Zm00035ab349960, Zm00035ab352820, Zm00035ab367400, Zm00035ab400640, Zm00035ab407110
5. a phosphatidate + ATP <=> a 1,2-diacyl-sn-glycerol 3-diphosphate + ADP (EC 2.7.4)
   no enzyme is linked to this step in the database
   follows step 1, 3

Genes (43): Zm00035ab013960, Zm00035ab114940, Zm00035ab236480, Zm00035ab236510, Zm00035ab409070, Zm00035ab002060, Zm00035ab020850, Zm00035ab030670, Zm00035ab070920, Zm00035ab104590, Zm00035ab156130, Zm00035ab206000, Zm00035ab267510, Zm00035ab399100, Zm00035ab426760, Zm00035ab428540, Zm00035ab428720, Zm00035ab001460, Zm00035ab019450, Zm00035ab021980, Zm00035ab049170, Zm00035ab099610, Zm00035ab102040, Zm00035ab106660, Zm00035ab126310, Zm00035ab129530, Zm00035ab149820, Zm00035ab151580, Zm00035ab185370, Zm00035ab190530, Zm00035ab237810, Zm00035ab244150, Zm00035ab252240, Zm00035ab285480, Zm00035ab294070, Zm00035ab296800, Zm00035ab339790, Zm00035ab344860, Zm00035ab349960, Zm00035ab352820, Zm00035ab367400, Zm00035ab400640, Zm00035ab407110

This is the pathway phosphatidate metabolism, as a signaling molecule

Identifier: PWY-7039
Synonyms: PA metabolism
Pathway class: Phospholipid Biosynthesis
Evidence in the reference record: computational

Summary (from the reference record of this pathway):
Phosphatidate (PA) is an intermediate in structural lipid biosynthesis (see phospholipid biosynthesis II and triacylglycerol biosynthesis). PA has also emerged as an important second messenger in plants as it was known for animals. In plants, PA is rapidly and transiently generated in response to a number of biotic (pathogens) and abiotic (such as cold and salt stress) stimulates (reviewed in [PMID 16023886]). Using a so-called differential labeling method, it was shown that there are two pathways, the phospholipase C and diacylglycerol kinase pathway (PLC pathway), and the phospholipase D pathway (PLD pathway), that generate PA as a signaling molecule in response to environmental signals (reviewed in [PMID 19394438]). In the PLC pathway, phosphatidylinositol-4,5-bisphosphate, derived from phosphatidylinositol, is converted to diacylglycerol which is rapidly phosphorylated to PA. In the PLD pathway, PA is directly formed from structural lipid phosphatidylcholine. The two pathways are differentially activated in response to different stimulates [PMID 16023886]. Once formed, PA can be further converted to diacylglycerol pyrophosphate (DGPP) by PA kinase (reviewed in [PMID 16469533]). This is a possible mechanism in PA attenuation. Interestingly, mammals do not seem to have PA kinase activity.
